Oxidoreductases: acting on other nitrogenous compounds as donors (EC 1.7) in the metabolic network seed_Seed208964_1 of Pseudomonas aeruginosa (strain ATCC 15692 / DSM 22644 / CIP 104116 / JCM 14847 / LMG 12228 / 1C / PRS 101 / PAO1)

- Nitrite reductase (NAD(P)H) (rxn00569): nitrite + 3 NADPH + 5 H(+) => 3 NADP(+) + NH4(+) + 2 H2O [cytoplasm]. Genes: peg.1781 and peg.1782. EC 1.7.1.4
- nitric-oxide:ferricytochrome-c oxidoreductase (rxn00567): nitrite + Cytochrome c2 <=> nitric oxide + Cytochrome c3 + H2O [cytoplasm]. Genes: peg.520. EC 1.7.2.1
- Nitrogen:(NAD) oxidoreductase (N2O-forming) (rxn11937): NADH + H(+) + nitrous oxide => NAD(+) + N2 + H2O [cytoplasm]. Genes: peg.3392. EC 1.7.99.6
- NIRBD-RXN.c (rxn00568): nitrite + 3 NADH + 5 H(+) => 3 NAD(+) + NH4(+) + 2 H2O [cytoplasm]. Genes: peg.1780 and peg.1781 and peg.1782. EC 1.7.1.15, 1.7.1.4
- Ferrocytochrome-c:oxygen oxidoreductase (rxn00058): 4 Cytochrome c3 + 2 H2O <=> 4 Cytochrome c2 + O2 [cytoplasm]. Genes: (peg.105 and peg.106 and peg.108) or (peg.1553 and peg.1554 and peg.1555 and peg.1556 and peg.1557 and peg.1558 and peg.5597 and peg.5598) or peg.1857 or peg.4132. EC 1.7.2.1
- nitrous-oxide:NAD+ oxidoreductase (rxn01806): 2 nitric oxide + NADH + H(+) <=> NAD(+) + nitrous oxide + H2O [cytoplasm]. Genes: peg.524 and peg.525. EC 1.7.1.14
